Pathway: histidine metabolic pathway
Species: Mus musculus
Database: Rat Genome Database Pathway Ontology annotations
Description: Those metabolic reactions involved in the synthesis, utilization and/or degradation of histidine, an essential amino acid which can act as either a proton donor or a proton acceptor. While the synthesis and degradation pathways of histidine are present in microorganisms, histidine can be acted upon by eukaryotic enzymes. Histidine is the precursor of histamine, is involved in immune responses and also acts as a neurotransmitter.
Identifier: PW:0000051
Parent terms: is a hydrophilic amino acid metabolic pathway; is a amino acid metabolic pathway (KEGG)
Evidence codes: IEA electronic annotation; ISO sequence orthology

Genes annotated directly: IEA from KEGG (16):
- Acy3 (aminoacylase 3)
- Aldh1a1 (aldehyde dehydrogenase family 1, subfamily A1)
- Aldh1a3 (aldehyde dehydrogenase family 1, subfamily A3)
- Aldh1b1 (aldehyde dehydrogenase 1 family, member B1)
- Aldh3a2 (aldehyde dehydrogenase family 3, subfamily A2)
- Aldh3b1 (aldehyde dehydrogenase 3 family, member B1)
- Aldh3b3 (aldehyde dehydrogenase 3 family, member B3)
- Aldh7a1 (aldehyde dehydrogenase family 7, member A1)
- Aldh9a1 (aldehyde dehydrogenase 9, subfamily A1)
- Aspa (aspartoacylase)
- Bud23 (BUD23, rRNA methyltransferase and ribosome maturation factor)
- Ddc (dopa decarboxylase)
- Hemk1 (HemK methyltransferase family member 1)
- Maob (monoamine oxidase B)
- Mettl2 (methyltransferase 2, methylcytidine)
- Mettl6 (methyltransferase 6, methylcytidine)

Genes annotated directly: IEA from KEGG; ISO from SMPDB (12):
Aldh2, Aldh3a1, Amdhd1, Aoc1, Carns1, Cndp1, Ftcd, Hal, Hdc, Hnmt, Maoa, Uroc1

Genes annotated directly: ISO from SMPDB (5):
Carnmt1 Cndp2 Hars1 Hars2 Prmt3
